Gut microbiome atlas model msp_1036: Reactions with no subsystem (part 2 of 3)
Organism: unclassified Dialister (metagenomic species pangenome msp_1036)
429 reactions.

145. 2-Acetolactate methylmutase (rxn02187), EC 5.4.99.3, 1.1.1.86
   2-Oxo-3-hydroxyisovalerate → ALCTT  (cytosol)

146. 2-Acetolactate carboxy-lyase (rxn02113), EC 4.1.1.5
   H+ + ALCTT ⇌ CO2 + ACTN  (cytosol)

147. 3'-Ribonucleotide phosphohydrolase (rxn02195), EC 3.1.3.6
   H2O + 3'-Ribonucleotide → Phosphate + H+ + Ribonucleoside  (cytosol)

148. Nucleoside-2',3'-cyclic-phosphate 3'-nucleotidohydrolase (rxn02454), EC 3.1.4.16
   H2O + 2',3'-Cyclic nucleotide → Nucleoside 3'-phosphate  (cytosol)

149. beta-D-Galactosyl-1,4-beta-D-glucosylceramide (rxn02495), EC 3.2.1.52
   H2O + GA2 → N-Acetyl-D-chondrosamine + LacCer  (cytosol)

150. (S,S)-Butane-2,3-diol:NAD+ oxidoreductase (rxn02632), EC 1.1.1.76
   NAD + (S,S)-2,3-Butanediol ⇌ NADH + H+ + (S)-Acetoin  (cytosol)

151. Digalactosylceramide galactohydrolase (rxn02822), EC 3.2.1.22
   H2O + Digalactosylceramide → Galactose + Cerebroside  (cytosol)

152. N-Acetylmuramoyl-Ala amidohydrolase (rxn02875), EC 3.5.1.28
   H2O + N-Acetylmuramoyl-Ala ⇌ L-Alanine + N-Acetyl-D-muramoate  (cytosol)

153. N-Acetylmuramoyl-Ala amidohydrolase (rxn14346), EC 3.5.1.28
   H2O + N-Acetylmuramoyl-Ala ⇌ L-Alanine + N-Acetylmuramate  (cytosol)

154. Trihexosylceramide N-acetylhexosaminohydrolase (rxn02922), EC 3.2.1.52
   H2O + Globoside → N-Acetyl-D-chondrosamine + Trihexosylceramide  (cytosol)

155. 3-Phospho-D-erythronate hydro-lyase (rxn02936), EC 4.2.1.11
   3-Phospho-D-erythronate ⇌ H2O + Phosphoenol-4-deoxy-3-tetrulosonate  (cytosol)

156. (S)-4-Amino-5-oxopentanoate:NADP+ 5-oxidoreductase (rxn02990), EC 1.2.1.41
   NADP + Phosphate + L-Glutamate1-semialdehyde ⇌ NADPH + L-Glutamyl 1-phosphate  (cytosol)

157. Androstan-3alpha,17beta-diol:NAD+ oxidoreductase (rxn03008), EC 1.1.1.53
   NADH + H+ + Androstanolone → NAD + Androstan-3alpha,17beta-diol  (cytosol)

158. Glycoprotein-N-acetyl-D-glucosaminyl-phospho-D-mannose (rxn03036), EC 3.1.4.45
   H2O + Glycoprotein N-acetyl-D-glucosaminyl-phospho-D-mannose → N-Acetyl-D-glucosamine + Glycoprotein phospho-D-mannose  (cytosol)

159. 1-(1-Alkenyl)-sn-glycero-3-phosphocholine acylhydrolase (rxn03102), EC 3.1.1.5
   H2O + 1-Alkenylglycerophosphocholine → H+ + Glycerophosphocholine + Alkenate  (cytosol)

160. ATP:L-methione S-adenosyltransferase (rxn03264), EC 2.5.1.6
   H2O + ATP + Selenomethionine ⇌ Phosphate + PPi + Se-Adenosylselenomethionine  (cytosol)

161. rxn03282, EC 1.1.1.1
   NAD + 5beta-Cholestane-3alpha,7alpha,26-triol ⇌ NADH + H+ + 3alpha,7alpha-Dihydroxy-5beta-cholestan-26-al  (cytosol)

162. 3alpha,7alpha-Dihydroxy-5beta-cholestan-26-al:NAD+ oxidoreductase (rxn03106), EC 1.2.1.3
   H2O + NAD + 3alpha,7alpha-Dihydroxy-5beta-cholestan-26-al → NADH + 2 H+ + 3alpha,7alpha-Dihydroxy-5beta-cholestanate  (cytosol)

163. Se-Adenosylselenohomocysteine hydrolase (rxn03378), EC 3.3.1.1
   H2O + Se-Adenosylselenohomocysteine ⇌ Adenosine + Selenohomocysteine  (cytosol)

164. Undecaprenyl-diphospho-N-acetylmuramoyl-(N-acetylglucosamine)- (rxn03409), EC 6.3.1.2
   ATP + NH3 + Undecaprenyl-diphospho-N-acetylmuramoyl--N-acetylglucosamine-L-ala-D-glu-meso-2-6-diaminopimeloyl-D-ala-D-ala → ADP + Phosphate + H+ + Undecaprenyl-diphospho-N-acetylmuramoyl-(N-acetylglucosamine)-L-alanyl-D-glutaminyl-meso-2,6-diaminopimeloyl-D-alanyl-D-alanine  (cytosol)

165. rxn03548, EC 1.1.1.1
   trans-3-Chloro-2-propene-1-ol → 2 H+ + 3-Chloroallyl aldehyde  (cytosol)

166. ADPglucose:sn-glycerol-3-phosphate 2-beta-D-glucosyltransferase (rxn03553), EC 1.2.1.3
   H2O + 3-Chloroallyl aldehyde → 3 H+ + cis-3-Chloroacrylic acid  (cytosol)

167. rxn03549, EC 1.1.1.1
   cis-3-Chloro-2-propene-1-ol → 2 H+ + 3-Chloroallyl aldehyde  (cytosol)

168. 2-Hydroxy-5-methyl-cis,cis-muconic semialdehyde formylhydrolase (rxn03608), EC 3.7.1.9
   H2O + 2-Hydroxy-5-methyl-cis,cis-muconic semialdehyde → Formate + H+ + 2-Oxohex-trans-4-enoate  (cytosol)

169. Formyl-L-methionyl peptide amidohydrolase (rxn06947), EC 3.5.1.88
   H2O + Formyl-L-methionyl peptide ⇌ Formate + H+ + Methionyl peptide  (cytosol)

170. trans-hexaprenyltranstransferase (rxn03891), EC 2.5.1.30
   Isopentenyldiphosphate + all-trans-Hexaprenyl diphosphate → PPi + all-trans-Heptaprenyl diphosphate  (cytosol)

171. (R)-2-Hydroxyacid:NADP+ oxidoreductase (rxn03964), EC 1.1.1.272
   NADP + (S)-3-Sulfolactate ⇌ NADPH + H+ + 3-Sulfopyruvate  (cytosol)

172. L-serine:NADP+ 3-oxidoreductase (rxn04137), EC 1.1.1.276
   NADPH + H+ + 2-Aminomalonate semialdehyde → NADP + L-Serine  (cytosol)

173. Phosphatidylserine syntase (Ecoli) (rxn10111), EC 2.7.8.8
   L-Serine + CDP-diacylglycerol → CMP + phosphatidylserine (Ecoli)  (cytosol)

174. Phosphatidylserine decarboxylase (Ecoli) (rxn10110), EC 4.1.1.65
   H+ + phosphatidylserine (Ecoli) → CO2 + Phosphatidylethanolamine (Ecoli)  (cytosol)

175. di-trans,poly-cis-decaprenyl-diphosphate:isopentenyl-diphosphate (rxn05030), EC 2.5.1.31
   Isopentenyldiphosphate + all trans Decaprenyl diphosphate → PPi + Bactoprenyl diphosphate  (cytosol)

176. murein polymerizing transglycosylase 2 (three linked units) (rxn08958)
   Undecaprenyl-diphospho-N-acetylmuramoyl--N-acetylglucosamine-L-ala-D-glu-meso-2-6-diaminopimeloyl-D-ala-D-ala + two linked disacharide pentapeptide murein units (uncrosslinked, middle of chain) ⇌ Bactoprenyl diphosphate + three linked disacharide pentapeptide murein units (uncrosslinked, middle of chain)  (cytosol)

177. murein crosslinking transpeptidase 1A:(A2pm->D-ala) (periplasm) (rxn08889)
   three linked disacharide pentapeptide murein units (uncrosslinked, middle of chain) ⇌ 2 D-Alanine + three disacharide linked murein units (pentapeptide crosslinked tetrapeptide (A2pm->D-ala) tetrapeptide corsslinked tetrapeptide (A2pm->D-ala)) (middle of chain)  (cytosol)

178. murein D,D-carboxypeptidase (murein5px4p) (periplasm) (rxn08890), EC 3.4.16.4
   H2O + two disacharide linked murein units, pentapeptide crosslinked tetrapeptide (A2pm->D-ala) (middle of chain) ⇌ D-Alanine + two disacharide linked murein units, tetrapeptide corsslinked tetrapeptide (A2pm->D-ala) (middle of chain)  (cytosol)

179. murein D,D-carboxypeptidase (murein5px4px4p) (periplasm) (rxn08891), EC 3.4.16.4
   H2O + three disacharide linked murein units (pentapeptide crosslinked tetrapeptide (A2pm->D-ala) tetrapeptide corsslinked tetrapeptide (A2pm->D-ala)) (middle of chain) ⇌ D-Alanine + three disacharide linked murein units (tetrapeptide crosslinked tetrapeptide (A2pm->D-ala) & tetrapeptide corsslinked tetrapeptide (A2pm->D-ala)) (middle of chain)  (cytosol)

180. murein D,D-carboxypeptidase (murein5p5p) (periplasm) (rxn08892), EC 3.4.16.4
   H2O + two linked disacharide pentapeptide murein units (uncrosslinked, middle of chain) ⇌ D-Alanine + two linked disacharide pentapeptide and tetrapeptide murein units (uncrosslinked, middle of chain)  (cytosol)

181. murein D,D-carboxypeptidase (murein5p4p) (periplasm) (rxn08893), EC 3.4.16.4
   H2O + two linked disacharide pentapeptide and tetrapeptide murein units (uncrosslinked, middle of chain) ⇌ D-Alanine + two linked disacharide tetrapeptide murein units (uncrosslinked, middle of chain)  (cytosol)

182. murein D,D-carboxypeptidase (murein5p3p) (periplasm) (rxn08894), EC 3.4.16.4
   H2O + two linked disacharide pentapeptide and tripeptide murein units (uncrosslinked, middle of chain) ⇌ D-Alanine + two linked disacharide tetrapeptide and tripeptide murein units (uncrosslinked, middle of chain)  (cytosol)

183. murein L,D-carboxypeptidase (murein4p4p) (periplasm) (rxn08927), EC 3.4.17.13
   H2O + two linked disacharide tetrapeptide murein units (uncrosslinked, middle of chain) ⇌ D-Alanine + two linked disacharide tetrapeptide and tripeptide murein units (uncrosslinked, middle of chain)  (cytosol)

184. murein L,D-carboxypeptidase (murein4p3p) (periplasm) (rxn08929), EC 3.4.17.13
   H2O + two linked disacharide tetrapeptide and tripeptide murein units (uncrosslinked, middle of chain) ⇌ D-Alanine + two linked disacharide tripeptide murein units (uncrosslinked, middle of chain)  (cytosol)

185. D-alanine-poly(phosphoribitol) ligase (rxn10191), EC 6.1.1.13
   45 ATP + 45 D-Alanine + Prenol-45n teichoic acid → 45 PPi + 45 AMP + Prenol-45n teichoic acid-alanine substituted  (cytosol)

186. murein D,D-endopeptidase (murein5px4p) (periplasm) (rxn08897)
   H2O + two disacharide linked murein units, pentapeptide crosslinked tetrapeptide (A2pm->D-ala) (middle of chain) ⇌ two linked disacharide pentapeptide and tetrapeptide murein units (uncrosslinked, middle of chain)  (cytosol)

187. 5'-ribonucleotide phosphohydrolase (rxn05050), EC 3.1.3.5
   H2O + 5'-Ribonucleotide → Phosphate + H+ + Ribonucleoside  (cytosol)

188. FACOAL140(ISO) (rxn05247), EC 6.2.1.3
   ATP + CoA + H+ + fa1 → PPi + AMP + fa1coa  (cytosol)

189. G3POA_BS (rxn05269), EC 2.3.1.15
   Glycerol-3-phosphate + 0.1 Palmitoyl-CoA + 0.03 strcoa + 0.03 Myristoyl-CoA + 0.07 fa11coa + 0.17 fa12coa + 0.01 fa1coa + 0.2 fa3coa + 0.34 fa4coa + 0.05 fa6coa ⇌ CoA + 0.01 1ag3p_BS  (cytosol)

190. glycerol-3-phosphate O-acyltransferase (rxn10410), EC 2.3.1.15
   Glycerol-3-phosphate + 0.1 Palmitoyl-CoA + 0.03 strcoa + 0.03 Myristoyl-CoA + 0.07 Iso-C17:0 CoA + 0.17 Anteiso-C17:0 CoA + 0.01 Iso-C14:0 CoA + 0.2 Iso-C15:0 CoA + 0.34 Anteiso-C15:0 CoA + 0.05 Iso-C16:0 CoA ⇌ CoA + 0.01 1ag3p_BS  (cytosol)

191. isotetradecanoyl-glycerol-3-phosphate O-acyltransferase (rxn10207), EC 2.3.1.15
   Glycerol-3-phosphate + fa1coa → CoA + 1-isotetradecanoyl-sn-glycerol 3-phosphate  (cytosol)

192. isotetradecanoyl-1-acylglycerol-3-phosphate O-acyltransferase (rxn10216), EC 2.3.1.51
   fa1coa + 1-isotetradecanoyl-sn-glycerol 3-phosphate → CoA + 1,2-diisotetradecanoyl-sn-glycerol 3-phosphate  (cytosol)

193. FACOAL150(anteiso) (rxn05248), EC 6.2.1.3
   ATP + CoA + H+ + fa4 → PPi + AMP + fa4coa  (cytosol)

194. anteisopentadecanoyl-glycerol-3-phosphate O-acyltransferase (rxn10209), EC 2.3.1.15
   Glycerol-3-phosphate + fa4coa → CoA + 1-anteisopentadecanoyl-sn-glycerol 3-phosphate  (cytosol)

195. anteisopentadecanoyl-1-acylglycerol-3-phosphate O-acyltransferase (rxn10218), EC 2.3.1.51
   fa4coa + 1-anteisopentadecanoyl-sn-glycerol 3-phosphate → CoA + 1,2-dianteisopentadecanoyl-sn-glycerol 3-phosphate  (cytosol)

196. FACOAL150(ISO) (rxn05249), EC 6.2.1.3
   ATP + CoA + H+ + fa3 → PPi + AMP + fa3coa  (cytosol)

197. isopentadecanoyl-glycerol-3-phosphate O-acyltransferase (rxn10208), EC 2.3.1.15
   Glycerol-3-phosphate + fa3coa → CoA + 1-isopentadecanoyl-sn-glycerol 3-phosphate  (cytosol)

198. isopentadecanoyl-1-acylglycerol-3-phosphate O-acyltransferase (rxn10217), EC 2.3.1.51
   fa3coa + 1-isopentadecanoyl-sn-glycerol 3-phosphate → CoA + 1,2-diisopentadecanoyl-sn-glycerol 3-phosphate  (cytosol)

199. FACOAL160(ISO) (rxn05250), EC 6.2.1.3
   ATP + CoA + H+ + fa6 → PPi + AMP + fa6coa  (cytosol)

200. isohexadecanoyl-glycerol-3-phosphate O-acyltransferase (rxn10210), EC 2.3.1.15
   Glycerol-3-phosphate + fa6coa → CoA + 1-isohexadecanoyl-sn-glycerol 3-phosphate  (cytosol)

201. isohexadecanoyl-1-acylglycerol-3-phosphate O-acyltransferase (rxn10219), EC 2.3.1.51
   fa6coa + 1-isohexadecanoyl-sn-glycerol 3-phosphate → CoA + 1,2-diisohexadecanoyl-sn-glycerol 3-phosphate  (cytosol)

202. FACOAL170(anteiso) (rxn05251), EC 6.2.1.3
   ATP + CoA + H+ + fa12 → PPi + AMP + fa12coa  (cytosol)

203. anteisoheptadecanoyl-glycerol-3-phosphate O-acyltransferase (rxn10206), EC 2.3.1.15
   Glycerol-3-phosphate + fa12coa → CoA + 1-anteisoheptadecanoyl-sn-glycerol 3-phosphate  (cytosol)

204. anteisoheptadecanoyl-1-acylglycerol-3-phosphate O-acyltransferase (rxn10215), EC 2.3.1.51
   fa12coa + 1-anteisoheptadecanoyl-sn-glycerol 3-phosphate → CoA + 1,2-dianteisoheptadecanoyl-sn-glycerol 3-phosphate  (cytosol)

205. FACOAL170(ISO) (rxn05252), EC 6.2.1.3
   ATP + CoA + H+ + fa11 → PPi + AMP + fa11coa  (cytosol)

206. isoheptadecanoyl-glycerol-3-phosphate O-acyltransferase (rxn10205), EC 2.3.1.15
   Glycerol-3-phosphate + fa11coa → CoA + 1-isoheptadecanoyl-sn-glycerol 3-phosphate  (cytosol)

207. isoheptadecanoyl-1-acylglycerol-3-phosphate O-acyltransferase (rxn10214), EC 2.3.1.51
   fa11coa + 1-isoheptadecanoyl-sn-glycerol 3-phosphate → CoA + 1,2-diisoheptadecanoyl-sn-glycerol 3-phosphate  (cytosol)

208. Chloride:hydrogen-peroxide oxidoreductase (rxn05762), EC 1.11.1.10
   H2O2 + 2 Cl- + 2 RH ⇌ 2 H2O + 2 RCl  (cytosol)

209. chloride:hydrogen-peroxide oxidoreductase (rxn13963), EC 1.11.1.10
   H2O2 + Cl- + RH ⇌ 2 H2O + RCl  (cytosol)

210. rxn05778, EC 1.4.1.1, 1.4.1.2, 1.4.1.3, 1.4.1.4, 1.4.1.5, 1.4.1.7, 1.4.1.8, 1.4.1.9, 1.4.1.10, 1.4.1.12, 1.4.1.15, 1.4.1.19, 1.4.1.20
   NADH + NH3 + 2-Oxo acid → H2O + NAD + alpha-Amino acid  (cytosol)

211. rxn05779, EC 1.4.1.1, 1.4.1.2, 1.4.1.3, 1.4.1.4, 1.4.1.5, 1.4.1.7, 1.4.1.8, 1.4.1.9, 1.4.1.10, 1.4.1.12, 1.4.1.15, 1.4.1.19, 1.4.1.20
   NADPH + NH3 + 2-Oxo acid → H2O + NADP + alpha-Amino acid  (cytosol)

212. Aldehyde:NAD+ oxidoreductase (rxn05853), EC 1.2.1.3
   H2O + NAD + RCHO → NADH + Carboxylic acid + 2 H+  (cytosol)

213. 3-Acylpyruvate acylhydrolase (rxn05856), EC 3.7.1.5
   H2O + 3-Acylpyruvate → Pyruvate + Carboxylic acid + H+  (cytosol)

214. Secondary_alcohol:NAD+ oxidoreductase (rxn05872), EC 1.1.1.1
   NADH + H+ + Ketone → NAD + Secondary alcohol  (cytosol)

215. Orthophosphoric-monoester phosphohydrolase (alkaline optimum) (rxn05874), EC 3.1.3.1, 3.1.3.2
   H2O + Phosphate monoester → Phosphate + Alcohol + H+  (cytosol)

216. thiol-containing-reductant:hydroperoxide oxidoreductase (rxn12013), EC 1.11.1.15
   H2O + Alcohol + R-S-S-R → 2 RSH + ROOH  (cytosol)

217. thiol-containing-reductant:hydroperoxide oxidoreductase (rxn07199), EC 1.11.1.15
   2 RSH + ROOH ⇌ H2O + ROH + R-S-S-R  (cytosol)

218. Dethiobiotin:sulfur sulfurtransferase (rxn05927), EC 2.8.1.6
   2 S-Adenosyl-L-methionine + S + Dethiobiotin → 2 L-Methionine + BIOT + 2 5'-Deoxyadenosine  (cytosol)

219. Formate acetyltransferase-glycine (rxn06768), EC 1.97.1.4
   S-Adenosyl-L-methionine + Dihydroflavodoxin + [Formate C-acetyltransferase]-glycine ⇌ L-Methionine + 5'-Deoxyadenosine + Flavodoxin semiquinone + [Formate C-acetyltransferase]-glycin-2-yl radical  (cytosol)

220. L-methionine:thioredoxin-disulfide S-oxidoreductase [L-methionine (rxn07439), EC 1.8.4.14
   H2O + L-Methionine + trdox ⇌ trdrd + L-Methionine (R)-S-oxide  (cytosol)

221. cysteine synthase (Thiosulfate) (rxn05733), EC 4.2.99.8, 2.5.1.47, 2.5.1.49
   H2S2O3 + O-Acetyl-L-serine + trdrd → Acetate + Sulfite + L-Cysteine + trdox  (cytosol)

222. O-Succinyl-L-homoserine succinate-lyase (adding cysteine) (rxn01816), EC 2.5.1.48, 4.2.99.9
   Succinate + Cystathionine ⇌ L-Cysteine + O-Succinyl-L-homoserine  (cytosol)

223. 2'-Deoxyribonucleoside diphosphate:oxidized-thioredoxin (rxn06641), EC 1.17.4.1
   trdrd + Ribonucleoside diphosphate → H2O + 2'-Deoxyribonucleoside diphosphate + trdox  (cytosol)

224. 2'-Deoxyribonucleoside triphosphate:oxydized-thioredoxin (rxn06648), EC 1.17.4.2
   Ribonucleoside triphosphate + trdrd → H2O + 2'-Deoxyribonucleoside triphosphate + trdox  (cytosol)

225. L-Histidinal:NAD+ oxidoreductase (rxn05934), EC 1.1.1.23
   2 NADH + H+ + L-Histidine → H2O + 2 NAD + L-Histidinal  (cytosol)

226. 2-Lysophosphatidylcholine acylhydrolase (rxn05962), EC 3.1.1.5
   2 H2O + Lecithin → 2 Carboxylic acid + 2 H+ + Glycerophosphocholine  (cytosol)

227. 2,3-Dimethylmalate pyruvate-lyase (rxn05988), EC 4.1.3.32
   (2R,3S)-2,3-Dimethylmalate → Pyruvate + Propionate  (cytosol)

228. triacylglycerol acylhydrolase (rxn05990), EC 3.1.1.3, 3.1.1.34, 3.1.1.79
   H2O + Triglyceride → Carboxylic acid + H+ + 1,2-Diacyl-sn-glycerol  (cytosol)

229. 1,2-Diacyl-sn-glycerol acylhydrolase (rxn06218), EC 3.1.1.3
   H2O + 1,2-Diacyl-sn-glycerol → Carboxylic acid + H+ + 2-Glyceride  (cytosol)

230. acyl-[acyl-carrier-protein]:NAD+ oxidoreductase (rxn05994), EC 1.3.1.9
   NADH + H+ + trans-2,3-Dehydroacyl-[acyl-carrier protein] → NAD + Acyl-[acyl-carrier protein]  (cytosol)

231. NADH:ubiquinone oxidoreductase (rxn06108), EC 1.6.5.3
   NADH + H+ + Q → NAD + QH2  (cytosol)

232. Haloacetate halidohydrolase (rxn06154), EC 3.8.1.3
   H2O + Haloacetate ⇌ H+ + Glycolate + Halide  (cytosol)

233. 1-Haloalkane halidohydrolase (rxn06155), EC 3.8.1.5
   H2O + 1-Haloalkane ⇌ H+ + 1-Alcohol + Halide  (cytosol)

234. Protein-tyrosine-phosphate phosphohydrolase (rxn06182), EC 3.1.3.48
   H2O + Protein tyrosine phosphate → Phosphate + H+ + Protein tyrosine  (cytosol)

235. rxn06285, EC 2.1.1.72
   S-Adenosyl-L-methionine + DNA adenine → S-Adenosyl-homocysteine + H+ + DNA 6-methylaminopurine  (cytosol)

236. tRNA-uridine uracilmutase (rxn06298), EC 5.4.99.12
   tRNA uridine → tRNA pseudouridine  (cytosol)

237. alpha-L-fucoside fucohydrolase (rxn06328), EC 3.2.1.51
   H2O + alpha-L-Fucoside → Alcohol + L-Fucose  (cytosol)

238. S-Adenosyl-L-methionine:unsaturated-phospholipid methyltransferase (rxn06373), EC 2.1.1.79
   S-Adenosyl-L-methionine + Phospholipid olefinic fatty acid → S-Adenosyl-homocysteine + H+ + Phospholipid cyclopropane fatty acid  (cytosol)

239. ADP-D-ribosyl-[dinitrogen reductase] ADPribosylhydrolase (rxn06381), EC 3.2.2.24
   H2O + ADP-D-ribosyl-[dinitrogen reductase] ⇌ ADP-D-ribose + [Dinitrogen reductase]  (cytosol)

240. tRNA-guanine:queuine tRNA-ribosyltransferase (rxn06485), EC 2.4.2.29
   Base Q + tRNA guanine → H+ + Guanine + tRNA queuine  (cytosol)

241. Monoamide of a dicarboxylic acid amidohydrolase (rxn06489), EC 3.5.1.3
   H2O + Monoamide of a dicarboxylic acid → NH3 + Dicarboxylate  (cytosol)

242. UDPglucose:poly(glycerol-phosphate) alpha-D-glucosyltransferase (rxn06565), EC 2.4.1.52
   UDP-glucose + (Glycerophosphate)n ⇌ UDP + alpha-D-Glucosylpoly(glycerol phosphate)  (cytosol)

243. S-(2-Hydroxyacyl)glutathione hydrolase (rxn06584), EC 3.1.2.6
   H2O + S-(2-Hydroxyacyl)glutathione → GSH + 2-Hydroxy carboxylate  (cytosol)

244. arsenate reductase (rxn08171), EC 1.20.4.1
   2 GSH + 2 H+ + Arsenate ⇌ H2O + Oxidized glutathione + Arsenite  (cytosol)

245. glutathione:NAD+ oxidoreductase (rxn00070), EC 1.8.1.7
   NADH + H+ + Oxidized glutathione → NAD + 2 GSH  (cytosol)

246. Aminoacyl-tRNA aminoacylhydrolase (rxn06624), EC 3.1.1.29
   H2O + N-Substituted aminoacyl-tRNA → H+ + tRNA + N-Substituted amino acid  (cytosol)

247. Digalactosyl-diacylglycerol galactohydrolase (rxn06701), EC 3.2.1.22
   H2O + DGDG → Galactose + MGDG  (cytosol)

248. Cyanoglycoside glucohydrolase (rxn06823), EC 3.2.1.21
   H2O + Cyanoglycoside → D-Glucose + Cyanohydrin  (cytosol)

249. beta-glucosidase (methyl-alpha-D-glucoside) (rxn09978), EC 3.2.1.21
   H2O + alpha-Methyl-D-glucoside ⇌ D-Glucose + Methanol  (cytosol)

250. beta-glucosidase (rxn09979), EC 3.2.1.21
   H2O + beta-Methylglucoside ⇌ D-Glucose + Methanol  (cytosol)

251. Protein-L-glutamate-O4-methyl-ester acylhydrolase (rxn06196), EC 3.1.1.61
   H2O + Protein glutamate methyl ester ⇌ H+ + Methanol + Protein glutamate  (cytosol)

252. S-Adenosyl-L-methionine:protein-L-glutamate O-methyltransferase (rxn06195), EC 2.1.1.80
   S-Adenosyl-L-methionine + Protein glutamate → S-Adenosyl-homocysteine + Protein glutamate methyl ester  (cytosol)

253. rxn06889, EC 1.1.1.1
   cis-3-Chloro-2-propene-1-ol → 2 H+ + cis-3-Chloroallyl aldehyde  (cytosol)

254. rubredoxin:superoxide oxidoreductase (rxn06958), EC 1.15.1.2
   2 H+ + O2- + Reduced rubredoxin ⇌ H2O2 + Oxidized rubredoxin  (cytosol)

255. rxn07056, EC 3.5.1.1, 3.5.1.2, 3.5.1.3, 3.5.1.4, 3.5.1.5, 3.5.1.6, 3.5.1.12, 3.5.1.19, 3.5.1.20, 3.5.1.29, 3.5.1.30, 3.5.1.35, 3.5.1.38, 3.5.1.42, 3.5.1.43, 3.5.1.44
   H2O + Amide → NH3 + Carboxylic acid  (cytosol)

256. NADH:quinone oxidoreductase (rxn07251), EC 1.6.5.2
   NADH + H+ + Chinone → NAD + Quinol  (cytosol)

257. (9S,10S)-10-hydroxy-9-(phosphonooxy)octadecanoate phosphohydrolase (rxn07413), EC 3.1.3.76
   H2O + (9S,10S)-10-Hydroxy-9-(phosphonooxy)octadecanoate → Phosphate + H+ + (9S,10S)-9,10-Dihydroxyoctadecanoate  (cytosol)

258. rxn07846, EC 4.6.1.-
   2 GTP ⇌ 2 PPi + cdiGMP  (cytosol)

259. cyclic bis(3->5')diguanylate 3-guanylylhydrolase (rxn14146), EC 3.1.4.52
   H2O + cdiGMP ⇌ 5'-Phosphoguanylyl(3'->5')guanosine  (cytosol)

260. 3-oxoacyl-[acyl-carrier-protein] reductase (n-C12:1) (rxn07987), EC 1.1.1.100
   NADPH + H+ + 3-oxo-cis-dodec-5-enoyl-[acyl-carrier protein] → NADP + (R)-3-hydroxy-cis-dodec-5-enoyl-[acyl-carrier protein]  (cytosol)

261. 3-oxoacyl-[acyl-carrier-protein] reductase (n-C14:1) (rxn07989), EC 1.1.1.100
   NADPH + H+ + 3-oxo-cis-myristol-7-eoyl-[acyl-carrier protein] → NADP + (R)-3-hydroxy-cis-myristol-7-eoyl-[acyl-carrier protein]  (cytosol)

262. 3-oxoacyl-[acyl-carrier-protein] reductase (n-C16:1) (rxn07991), EC 1.1.1.100
   NADPH + H+ + 3-oxo-cis-palm-9-eoyl-[acyl-carrier protein] → NADP + (R)-3-hydroxy-cis-palm-9-eoyl-[acyl-carrier protein]  (cytosol)

263. 3-oxoacyl-[acyl-carrier-protein] reductase (n-C18:0) (rxn07992), EC 1.1.1.100
   NADPH + H+ + 3-Oxooctadecanoyl-[acyl-carrier protein] → NADP + R-3-Hydroxyoctadecanoyl-acyl-carrierprotein-  (cytosol)

264. 3-oxoacyl-[acyl-carrier-protein] reductase (n-C18:1) (rxn07993), EC 1.1.1.100
   NADPH + H+ + 3-oxo-cis-vacc-11-enoyl-[acyl-carrier protein] → NADP + (R)-3-hydroxy-cis-vacc-11-enoyl-[acyl-carrier protein]  (cytosol)

265. 3-oxoacyl-[acyl-carrier-protein] reductase (n-C4:0) (rxn07994), EC 1.1.1.100
   NADPH + H+ + Acetoacetyl-ACP → NADP + (R)-3-Hydroxyacyl-[acyl-carrier protein]  (cytosol)

266. Biotin synthase (rxn08180), EC 2.8.1.6
   S-Adenosyl-L-methionine + S + Dethiobiotin → L-Methionine + H+ + BIOT + 5'-Deoxyadenosine  (cytosol)

267. cyclopropane fatty acid synthase (Phosphatidylglycerol, n-C16:0) (rxn08207), EC 2.1.1.79
   2 S-Adenosyl-L-methionine + Phosphatidylglycerol dihexadec-9-enoyl → 2 S-Adenosyl-homocysteine + 2 H+ + cyclopropane phosphatidylglycerol dihexadec-9,10-cyclo-anoyl  (cytosol)

268. cyclopropane fatty acid synthase (Phosphatidylglycerol, n-C18:0) (rxn08209), EC 2.1.1.79
   2 S-Adenosyl-L-methionine + Phosphatidylglycerol dioctadec-11-enoyl → 2 S-Adenosyl-homocysteine + 2 H+ + cyclopropane phosphatidylglycerol dioctadec-11,12-cyclo-anoyl  (cytosol)

269. diacylglycerol kinase (n-C12:0) (rxn08294), EC 2.7.1.107
   ATP + 1,2-Diacyl-sn-glycerol didodecanoyl → ADP + 1,2-didodecanoyl-sn-glycerol 3-phosphate  (cytosol)

270. diacylglycerol kinase (n-C14:0) (rxn08295), EC 2.7.1.107
   ATP + 1,2-Diacyl-sn-glycerol ditetradecanoyl → ADP + 1,2-ditetradecanoyl-sn-glycerol 3-phosphate  (cytosol)

271. diacylglycerol kinase (n-C14:1) (rxn08296), EC 2.7.1.107
   ATP + 1,2-Diacyl-sn-glycerol ditetradec-7-enoyl → ADP + 1,2-ditetradec-7-enoyl-sn-glycerol 3-phosphate  (cytosol)

272. 1-tetradec-7-enoyl-sn-glycerol 3-phosphate O-acyltransferase (n-C14:1) (rxn08085), EC 2.3.1.51
   Tetradecenoyl-ACP + 1-tetradec-7-enoyl-sn-glycerol 3-phosphate ⇌ ACP + 1,2-ditetradec-7-enoyl-sn-glycerol 3-phosphate  (cytosol)

273. 1-octadec-7-enoyl-sn-glycerol 3-phosphate O-acyltransferase (n-C18:1) (rxn08089), EC 2.3.1.51
   Octadecenoyl-ACP + 1-octadec-11-enoyl-sn-glycerol 3-phosphate ⇌ ACP + 1,2-dioctadec-11-enoyl-sn-glycerol 3-phosphate  (cytosol)

274. glycerol-3-phosphate acyltransferase (C14:1) (rxn08548), EC 2.3.1.15
   Glycerol-3-phosphate + Tetradecenoyl-ACP ⇌ ACP + 1-tetradec-7-enoyl-sn-glycerol 3-phosphate  (cytosol)

275. glycerol-3-phosphate acyltransferase (C18:1) (rxn08552), EC 2.3.1.15
   Glycerol-3-phosphate + Octadecenoyl-ACP ⇌ ACP + 1-octadec-11-enoyl-sn-glycerol 3-phosphate  (cytosol)

276. Lysophospholipase L1 (2-acylglycerophosphotidate, n-C18:1) (periplasm) (rxn08802), EC 3.1.1.5
   H2O + 1-octadec-11-enoyl-sn-glycerol 3-phosphate → H+ + Glycerol-3-phosphate + octadecenoate  (cytosol)

277. glycerol-3-phosphate acyltransferase (C12:0) (rxn08546), EC 2.3.1.15
   Glycerol-3-phosphate + Dodecanoyl-ACP → ACP + 1-dodecanoyl-sn-glycerol 3-phosphate  (cytosol)

278. 1-tetradecanoyl-sn-glycerol 3-phosphate O-acyltransferase (n-C12:0) (rxn08083), EC 2.3.1.51
   Dodecanoyl-ACP + 1-dodecanoyl-sn-glycerol 3-phosphate → ACP + 1,2-didodecanoyl-sn-glycerol 3-phosphate  (cytosol)

279. Lysophospholipase L1 (2-acylglycerophosphotidate, n-C12:0) (periplasm) (rxn08796), EC 3.1.1.5
   H2O + 1-dodecanoyl-sn-glycerol 3-phosphate → H+ + Glycerol-3-phosphate + ddca  (cytosol)

280. glycerol-3-phosphate acyltransferase (C14:0) (rxn08547), EC 2.3.1.15
   Glycerol-3-phosphate + Myristoyl-ACP → ACP + 1-tetradecanoyl-sn-glycerol 3-phosphate  (cytosol)

281. 1-tetradecanoyl-sn-glycerol 3-phosphate O-acyltransferase (n-C14:0) (rxn08084), EC 2.3.1.51
   Myristoyl-ACP + 1-tetradecanoyl-sn-glycerol 3-phosphate → ACP + 1,2-ditetradecanoyl-sn-glycerol 3-phosphate  (cytosol)

282. Lysophospholipase L1 (2-acylglycerophosphotidate, n-C14:0) (periplasm) (rxn08797), EC 3.1.1.5
   H2O + 1-tetradecanoyl-sn-glycerol 3-phosphate → H+ + Glycerol-3-phosphate + Myristic acid  (cytosol)

283. glycerol-3-phosphate acyltransferase (C16:0) (rxn08549), EC 2.3.1.15
   Glycerol-3-phosphate + Palmitoyl-ACP → ACP + 1-hexadecanoyl-sn-glycerol 3-phosphate  (cytosol)

284. 1-hexadecanoyl-sn-glycerol 3-phosphate O-acyltransferase (n-C16:0) (rxn08086), EC 2.3.1.51
   Palmitoyl-ACP + 1-hexadecanoyl-sn-glycerol 3-phosphate → ACP + 1,2-dihexadecanoyl-sn-glycerol 3-phosphate  (cytosol)

285. Lysophospholipase L1 (2-acylglycerophosphotidate, n-C16:0) (periplasm) (rxn08799), EC 3.1.1.5
   H2O + 1-hexadecanoyl-sn-glycerol 3-phosphate → H+ + Glycerol-3-phosphate + Palmitate  (cytosol)

286. glycerol-3-phosphate acyltransferase (C16:1) (rxn08550), EC 2.3.1.15
   Glycerol-3-phosphate + Hexadecenoyl-ACP → ACP + 1-hexadec-9-enoyl-sn-glycerol 3-phosphate  (cytosol)

287. 1-hexadec-7-enoyl-sn-glycerol 3-phosphate O-acyltransferase (n-C16:1) (rxn08087), EC 2.3.1.51
   Hexadecenoyl-ACP + 1-hexadec-9-enoyl-sn-glycerol 3-phosphate → ACP + 1,2-dihexadec-9-enoyl-sn-glycerol 3-phosphate  (cytosol)

288. Lysophospholipase L1 (2-acylglycerophosphotidate, n-C16:1) (periplasm) (rxn08800), EC 3.1.1.5
   H2O + 1-hexadec-9-enoyl-sn-glycerol 3-phosphate → H+ + Glycerol-3-phosphate + hexadecenoate  (cytosol)

289. glycerol-3-phosphate acyltransferase (C18:0) (rxn08551), EC 2.3.1.15
   Glycerol-3-phosphate + Octadecanoyl-ACP → ACP + 1-octadecanoyl-sn-glycerol 3-phosphate  (cytosol)

290. 1-octadecanoyl-sn-glycerol 3-phosphate O-acyltransferase (n-C18:0) (rxn08088), EC 2.3.1.51
   Octadecanoyl-ACP + 1-octadecanoyl-sn-glycerol 3-phosphate → ACP + 1,2-dioctadecanoyl-sn-glycerol 3-phosphate  (cytosol)